Glycogen biosynthesis in [Clostridium] clostridioforme 90A6

Class: Glycan biosynthesis. Proteins placed by automatic annotation (unreviewed entries).

Member: glucose-1-phosphate adenylyltransferase (EC 2.7.7.27). Genes: glgC (HMPREF1083_01379, R0BLF6), glgC (HMPREF1083_03519, R0CU17)
  alpha-D-glucose 1-phosphate + ATP + H(+) = ADP-alpha-D-glucose + diphosphate [RHEA:12120]
Member: starch synthase (EC 2.4.1.21). Genes: glgA (HMPREF1083_05057, R0CPQ8)
  [(1->4)-alpha-D-glucosyl](n) + ADP-alpha-D-glucose = [(1->4)-alpha-D-glucosyl](n+1) + ADP + H(+) [RHEA:18189]
Other members. Genes: glgB (HMPREF1083_02709, R0BI48), glgB (HMPREF1083_01336, R0CWF3)
